Organism: Galleria mellonella. Proteins placed by automatic annotation (unreviewed entries).

Sub-pathway: acetoacetate from (S)-3-hydroxy-3-methylglutaryl-CoA
Step 1 of 1: hydroxymethylglutaryl-CoA lyase (EC 4.1.3.4). Genes: LOC113518202 (A0A6J1WSY9)
  (3S)-3-hydroxy-3-methylglutaryl-CoA = acetoacetate + acetyl-CoA [RHEA:24404]

Pathway: (S)-3-hydroxy-3-methylglutaryl-CoA degradation (metabolic intermediate metabolism) in Galleria mellonella.
